Organism: Setaria viridis
Source: MapMan bin assignment (PLAZA 5.0)

Genes assigned to this bin (1):
- LOC117838607 (conserved oligomeric Golgi complex subunit 6)

MapMan bin: Vesicle trafficking > Golgi-ER retrograde trafficking > vesicle tethering > COG tethering complex > component COG6
Identifier: 22.2.3.1.6
Parent bin: Vesicle trafficking > Golgi-ER retrograde trafficking > vesicle tethering > COG tethering complex
